A KEGG organism pathway
Organism: Candidatus Tenderia electrophaga (Prokaryotes > Bacteria > other Gammaproteobacteria > Tenderia)
Genes are placed on KEGG's reference pathway by orthology. The organism may not use every step.

## Genes
* Tel_03780: D-alanine--D-alanine ligase [K01921; EC 6.3.2.4]
* alr (Tel_07350): alanine racemase [K01775; EC 5.1.1.1]
* Tel_03745: hypothetical protein [K01929; EC 6.3.2.10]
* Tel_03750: phospho-N-acetylmuramoyl-pentapeptide-transferase [K01000; EC 2.7.8.13]
* murG (Tel_03765): UDP-N-acetylglucosamine--N-acetylmuramyl-(pentapeptide) pyrophosphoryl-undecaprenol N-acetylglucosamine transferase [K02563; EC 2.4.1.227]

This pathway is Vancomycin resistance - Candidatus Tenderia electrophaga.
KEGG pathway tee01502
Class: Human Diseases > Drug resistance: antimicrobial

Vancomycin (VCM) is a glycopeptide antibiotic agent that inhibits the synthesis of peptidolgycan in the production of bacterial cell walls. It is active in most Gram-positive bacteria and acts by binding to the D-Ala-D-Ala C-terminus of pentapeptide, thus blocking the addition of subunits to the peptidoglycan backbone. The resistance to VCM was first described among enterococci in the late 1980s in Europe. Subsequently, vancomycin-resistant enteococci (VRE) have been observed in many countries. The genes encoding resistance are carried on plasmids that can tranfer themselves from cell to cell and on tranponsons that can jump from plamids to the chromosome. Up to now, at least six resistance operon types are characterized, namely VanA, VanB, VanC, VanD, VanE and VanG. The VanA and VanB operons are detected on plasmids or in the chromosome, whereas the rest are found in the chromosome. In addition, Streptomyces, which is non-pathogenic, non-glycopeptide-producing actinomycete, also shows high-level resistance to VCM. In Streptomyces, novel genes (vanK and vanJ) are characterized with no counterparts found in the resistance clusters of pathogenic bacteria. The expression of vancomycin resistance pathway is induced by the VanS-VanR two component system, and D-Ala-D-Lac or D-Ala-D-Ser dipsipeptides are formed in place of D-Ala-D-Ala dipeptide. Thus, VCM cannot bind to pentadepsipeptide[D-Lac] or pentadepsipeptide[D-Ser]. The D-Ala-D-Lac variation shows high levels of resistance to VCM, especially in VanA type, wheras the D-Ala-D-Ser variation shows low levels of resistance. The modified pepidoglycan can interact with cross-linking enzymes (PBPs), thus cell wall is successfully formed.
